Lipoic acid metabolism - Pseudomonas bambusae
KEGG pathway pbab00785
Organism: Pseudomonas bambusae (Prokaryotes > Bacteria > other Gammaproteobacteria > Pseudomonas)
The steps and any description are KEGG's general ones. This genome's genes are matched to them by orthology.
Only part of this genome's gene assignments is listed here.
Class: Metabolism > Metabolism of cofactors and vitamins

[Pyruvate oxidation, pyruvate => acetyl-CoA (module M00307, complete in this genome)]
Step 1: Pyruvate + Thiamin diphosphate => 2-(alpha-Hydroxyethyl)thiamine diphosphate. Pyruvate + Thiamin diphosphate <=> 2-(alpha-Hydroxyethyl)thiamine diphosphate + CO2 (R00014, EC 1.2.4.1). Catalysed by pyruvate dehydrogenase E1 component: mdeB (AAEO81_04830), aceE (AAEO81_28185).
Step 2: 2-(alpha-Hydroxyethyl)thiamine diphosphate + Enzyme N6-(lipoyl)lysine <=> [Dihydrolipoyllysine-residue acetyltransferase] S-acetyldihydrolipoyllysine + Thiamin diphosphate (R03270, EC 1.2.4.1). Catalysed by pyruvate dehydrogenase E1 component: mdeB, aceE.
Step 3: [Dihydrolipoyllysine-residue acetyltransferase] S-acetyldihydrolipoyllysine => Acetyl-CoA + Enzyme N6-(dihydrolipoyl)lysine. Acetyl-CoA + Enzyme N6-(dihydrolipoyl)lysine <=> CoA + [Dihydrolipoyllysine-residue acetyltransferase] S-acetyldihydrolipoyllysine (R02569, EC 2.3.1.12). Catalysed by pyruvate dehydrogenase E2 component (dihydrolipoyllysine-residue acetyltransferase): aceF (AAEO81_28190).
* Alternative to steps 1-3: Pyruvate => Acetyl-CoA. Pyruvate + CoA + NAD+ <=> Acetyl-CoA + CO2 + NADH + H+ (R00209, EC 1.2.1.104). Catalysed by pyruvate dehydrogenase E1 component: mdeB, aceE; dihydrolipoyl dehydrogenase: lpdA (AAEO81_00605), lpdA (AAEO81_20095), lpdA (AAEO81_20475); pyruvate dehydrogenase E2 component (dihydrolipoyllysine-residue acetyltransferase): aceF.
Step 4: Enzyme N6-(dihydrolipoyl)lysine <=> Enzyme N6-(lipoyl)lysine. Enzyme N6-(dihydrolipoyl)lysine + NAD+ <=> Enzyme N6-(lipoyl)lysine + NADH + H+ (R07618, EC 1.8.1.4). Catalysed by dihydrolipoyl dehydrogenase: lpdA.

[Lipoic acid biosynthesis, plants and bacteria, octanoyl-ACP => dihydrolipoyl-E2/H (module M00881, complete in this genome)]
Step 1: Octanoyl-[acp] => [Lipoyl-carrier protein E2]-N6-octanoyl-L-lysine. Octanoyl-[acp] + Lipoyl-carrier protein E2 <=> [Lipoyl-carrier protein E2]-N6-octanoyl-L-lysine + Acyl-carrier protein (R12427, EC 2.3.1.181). Catalysed by lipoyl(octanoyl) transferase: lipB (AAEO81_03895).
Step 2: [Lipoyl-carrier protein E2]-N6-octanoyl-L-lysine => Enzyme N6-(dihydrolipoyl)lysine. [Lipoyl-carrier protein E2]-N6-octanoyl-L-lysine + [Fe-S] cluster scaffold protein carrying a [4Fe-4S]2+ cluster + 2 S-Adenosyl-L-methionine + 2 Reduced [2Fe-2S] ferredoxin + 8 H+ <=> Enzyme N6-(dihydrolipoyl)lysine + [Fe-S] cluster scaffold protein + 2 Hydrogen sulfide + 4 Fe2+ + 2 L-Methionine + 2 5'-Deoxyadenosine + 2 Oxidized [2Fe-2S] ferredoxin (R12423, EC 2.8.1.8). Catalysed by lipoyl synthase: lipA (AAEO81_03900), lipA (AAEO81_10365).
Step 3: From the substrate of step 1: Octanoyl-[acp] => [Glycine cleavage system H]-N6-octanoyl-L-lysine. Octanoyl-[acp] + Glycine cleavage system H <=> [Glycine cleavage system H]-N6-octanoyl-L-lysine + Acyl-carrier protein (R12428, EC 2.3.1.181). Catalysed by lipoyl(octanoyl) transferase: lipB.
Step 4: [Glycine cleavage system H]-N6-octanoyl-L-lysine => Dihydrolipoylprotein. [Glycine cleavage system H]-N6-octanoyl-L-lysine + [Fe-S] cluster scaffold protein carrying a [4Fe-4S]2+ cluster + 2 S-Adenosyl-L-methionine + 2 Reduced [2Fe-2S] ferredoxin + 8 H+ <=> Dihydrolipoylprotein + [Fe-S] cluster scaffold protein + 2 Hydrogen sulfide + 4 Fe2+ + 2 L-Methionine + 2 5'-Deoxyadenosine + 2 Oxidized [2Fe-2S] ferredoxin (R12424, EC 2.8.1.8). Catalysed by lipoyl synthase: lipA.

[Glycine cleavage system (module M00621, partly present)]
Step 1: Glycine + Lipoylprotein => [Protein]-S8-aminomethyldihydrolipoyllysine + CO2. Reaction R03425.
Step 2: [Protein]-S8-aminomethyldihydrolipoyllysine + Tetrahydrofolate <=> Dihydrolipoylprotein + 5,10-Methylenetetrahydrofolate + Ammonia (R04125, EC 2.1.2.10). Catalysed by glycine cleavage system T protein (aminomethyltransferase): gcvT (AAEO81_05820), gcvT (AAEO81_29655).
Step 3: Dihydrolipoylprotein <=> Lipoylprotein. Dihydrolipoylprotein + NAD+ <=> Lipoylprotein + NADH + H+ (R03815, EC 1.8.1.4). Catalysed by dihydrolipoyl dehydrogenase: lpdA.
Step 4: From the substrate of step 2: Glycine + Tetrahydrofolate => Ammonia + 5,10-Methylenetetrahydrofolate. Glycine + Tetrahydrofolate + NAD+ <=> 5,10-Methylenetetrahydrofolate + Ammonia + CO2 + NADH + H+ (R01221, EC 1.4.1.27). Catalysed by dihydrolipoyl dehydrogenase: lpdA; glycine cleavage system T protein (aminomethyltransferase): gcvT; glycine cleavage system H protein: gcvH (AAEO81_05835), gcvH (AAEO81_10350), gcvH (AAEO81_12480), gcvH (AAEO81_29650).

[Further reactions]
* Links Enzyme N6-(dihydrolipoyl)lysine + 2-Methylpropanoyl-CoA and [Dihydrolipoyllysine-residue (2-methylpropanoyl)transferase] S-(2-methylpropanoyl)dihydrolipoyllysine. 2-Methylpropanoyl-CoA + Enzyme N6-(dihydrolipoyl)lysine <=> CoA + [Dihydrolipoyllysine-residue (2-methylpropanoyl)transferase] S-(2-methylpropanoyl)dihydrolipoyllysine (R02662, EC 2.3.1.168). Catalysed by 2-oxoisovalerate dehydrogenase E2 component (dihydrolipoyl transacylase): AAEO81_05420.
* Links Enzyme N6-(dihydrolipoyl)lysine + (S)-2-Methylbutanoyl-CoA and [Dihydrolipoyllysine-residue (2-methylpropanoyl)transferase] S-(2-methylbutanoyl)dihydrolipoyllysine. (S)-2-Methylbutanoyl-CoA + Enzyme N6-(dihydrolipoyl)lysine <=> CoA + [Dihydrolipoyllysine-residue (2-methylpropanoyl)transferase] S-(2-methylbutanoyl)dihydrolipoyllysine (R03174, EC 2.3.1.168). Catalysed by 2-oxoisovalerate dehydrogenase E2 component (dihydrolipoyl transacylase): AAEO81_05420.
* Links Enzyme N6-(dihydrolipoyl)lysine + 3-Methylbutanoyl-CoA and [Dihydrolipoyllysine-residue (2-methylpropanoyl)transferase] S-(3-methylbutanoyl)dihydrolipoyllysine. 3-Methylbutanoyl-CoA + Enzyme N6-(dihydrolipoyl)lysine <=> CoA + [Dihydrolipoyllysine-residue (2-methylpropanoyl)transferase] S-(3-methylbutanoyl)dihydrolipoyllysine (R04097, EC 2.3.1.168). Catalysed by 2-oxoisovalerate dehydrogenase E2 component (dihydrolipoyl transacylase): AAEO81_05420.
* 2-Oxoglutarate + Thiamin diphosphate => 3-Carboxy-1-hydroxypropyl-ThPP. 2-Oxoglutarate + Thiamin diphosphate <=> 3-Carboxy-1-hydroxypropyl-ThPP + CO2 (R00621, EC 1.2.4.2). Catalysed by 2-oxoglutarate dehydrogenase E1 component: AAEO81_20485.
* 3-Carboxy-1-hydroxypropyl-ThPP + Enzyme N6-(lipoyl)lysine <=> [Dihydrolipoyllysine-residue succinyltransferase] S-succinyldihydrolipoyllysine + Thiamin diphosphate (R03316, EC 1.2.4.2). Catalysed by 2-oxoglutarate dehydrogenase E1 component: AAEO81_20485.
* Links Thiamin diphosphate + 3-Methyl-2-oxobutanoic acid and 2-Methyl-1-hydroxypropyl-ThPP. 3-Methyl-2-oxobutanoic acid + Thiamin diphosphate <=> 2-Methyl-1-hydroxypropyl-ThPP + CO2 (R07599, EC 1.2.4.4). Catalysed by 2-oxoisovalerate dehydrogenase E1 component subunit alpha: pdhA (AAEO81_05410); 2-oxoisovalerate dehydrogenase E1 component subunit beta: AAEO81_05415.
* Links 2-Methyl-1-hydroxypropyl-ThPP + Enzyme N6-(lipoyl)lysine and Thiamin diphosphate + [Dihydrolipoyllysine-residue (2-methylpropanoyl)transferase] S-(2-methylpropanoyl)dihydrolipoyllysine. 2-Methyl-1-hydroxypropyl-ThPP + Enzyme N6-(lipoyl)lysine <=> [Dihydrolipoyllysine-residue (2-methylpropanoyl)transferase] S-(2-methylpropanoyl)dihydrolipoyllysine + Thiamin diphosphate (R07600, EC 1.2.4.4). Catalysed by 2-oxoisovalerate dehydrogenase E1 component subunit alpha: pdhA; 2-oxoisovalerate dehydrogenase E1 component subunit beta: AAEO81_05415.
* Links Thiamin diphosphate + 4-Methyl-2-oxopentanoate and 3-Methyl-1-hydroxybutyl-ThPP. 4-Methyl-2-oxopentanoate + Thiamin diphosphate <=> 3-Methyl-1-hydroxybutyl-ThPP + CO2 (R07601, EC 1.2.4.4). Catalysed by 2-oxoisovalerate dehydrogenase E1 component subunit alpha: pdhA; 2-oxoisovalerate dehydrogenase E1 component subunit beta: AAEO81_05415.
* Links 3-Methyl-1-hydroxybutyl-ThPP + Enzyme N6-(lipoyl)lysine and Thiamin diphosphate + [Dihydrolipoyllysine-residue (2-methylpropanoyl)transferase] S-(3-methylbutanoyl)dihydrolipoyllysine. 3-Methyl-1-hydroxybutyl-ThPP + Enzyme N6-(lipoyl)lysine <=> [Dihydrolipoyllysine-residue (2-methylpropanoyl)transferase] S-(3-methylbutanoyl)dihydrolipoyllysine + Thiamin diphosphate (R07602, EC 1.2.4.4). Catalysed by 2-oxoisovalerate dehydrogenase E1 component subunit alpha: pdhA; 2-oxoisovalerate dehydrogenase E1 component subunit beta: AAEO81_05415.
* Links Thiamin diphosphate + (S)-3-Methyl-2-oxopentanoic acid and 2-Methyl-1-hydroxybutyl-ThPP. (S)-3-Methyl-2-oxopentanoic acid + Thiamin diphosphate <=> 2-Methyl-1-hydroxybutyl-ThPP + CO2 (R07603, EC 1.2.4.4). Catalysed by 2-oxoisovalerate dehydrogenase E1 component subunit alpha: pdhA; 2-oxoisovalerate dehydrogenase E1 component subunit beta: AAEO81_05415.
* Links 2-Methyl-1-hydroxybutyl-ThPP + Enzyme N6-(lipoyl)lysine and Thiamin diphosphate + [Dihydrolipoyllysine-residue (2-methylpropanoyl)transferase] S-(2-methylbutanoyl)dihydrolipoyllysine. 2-Methyl-1-hydroxybutyl-ThPP + Enzyme N6-(lipoyl)lysine <=> [Dihydrolipoyllysine-residue (2-methylpropanoyl)transferase] S-(2-methylbutanoyl)dihydrolipoyllysine + Thiamin diphosphate (R07604, EC 1.2.4.4). Catalysed by 2-oxoisovalerate dehydrogenase E1 component subunit alpha: pdhA; 2-oxoisovalerate dehydrogenase E1 component subunit beta: AAEO81_05415.
* [Dihydrolipoyllysine-residue succinyltransferase] S-glutaryldihydrolipoyllysine => Enzyme N6-(dihydrolipoyl)lysine + Glutaryl-CoA. Glutaryl-CoA + Enzyme N6-(dihydrolipoyl)lysine <=> CoA + [Dihydrolipoyllysine-residue succinyltransferase] S-glutaryldihydrolipoyllysine (R02571, EC 2.3.1.61). Catalysed by 2-oxoglutarate dehydrogenase E2 component (dihydrolipoamide succinyltransferase): odhB (AAEO81_20480).
* [Dihydrolipoyllysine-residue succinyltransferase] S-succinyldihydrolipoyllysine => Succinyl-CoA + Enzyme N6-(dihydrolipoyl)lysine. Succinyl-CoA + Enzyme N6-(dihydrolipoyl)lysine <=> CoA + [Dihydrolipoyllysine-residue succinyltransferase] S-succinyldihydrolipoyllysine (R02570, EC 2.3.1.61). Catalysed by 2-oxoglutarate dehydrogenase E2 component (dihydrolipoamide succinyltransferase): odhB.

[Modules complete in this genome]
* Pyruvate oxidation, pyruvate => acetyl-CoA (M00307)
* Lipoic acid biosynthesis, plants and bacteria, octanoyl-ACP => dihydrolipoyl-E2/H (M00881)
